One subsystem of AGORA2 Victivallis vadensis MGYG HGUT 02473, a genome-scale metabolic model of Victivallis vadensis MGYG HGUT 02473, version 2.01: 11 reactions and 13 genes.

reaction | equation | compartment | EC | gene rule | PMID
cysteine synthase | O-Acetyl-L-serine + Hydrogen sulfide -> Acetate + L-cysteine + proton | cytosol | 2.5.1.47 | Victivallis_vadensis_MGYG_HGUT_02473__.RAST.CDS.2728 or Victivallis_vadensis_MGYG_HGUT_02473__.RAST.CDS.3148 | -
O-Acetyl-L-homoserine acetate-lyase | O-Acetyl-L-homoserine + Reduced thioredoxin + thiosulfate(2-) <-> Acetate + proton + L-homocysteine + Sulfite + Oxidized thioredoxin | cytosol | 2.5.1.49 | Victivallis_vadensis_MGYG_HGUT_02473__.RAST.CDS.2727 or Victivallis_vadensis_MGYG_HGUT_02473__.RAST.CDS.3146 or Victivallis_vadensis_MGYG_HGUT_02473__.RAST.CDS.3147 or Victivallis_vadensis_MGYG_HGUT_02473__.RAST.CDS.2042 | -
cysteine synthase (Thiosulfate) | O-Acetyl-L-serine + Reduced thioredoxin + thiosulfate(2-) <-> Acetate + L-cysteine + proton + Sulfite + Oxidized thioredoxin | cytosol | 2.5.1.47 | Victivallis_vadensis_MGYG_HGUT_02473__.RAST.CDS.2728 or Victivallis_vadensis_MGYG_HGUT_02473__.RAST.CDS.3148 | -
L-methionine-S-oxide reductase, reversible | L-Methionine Sulfoxide + Reduced thioredoxin <-> Water + L-methionine + Oxidized thioredoxin | cytosol | 1.8.4.13, 1.8.4.14 | Victivallis_vadensis_MGYG_HGUT_02473__.RAST.CDS.3596 | -
Methionine Adenosyltransferase | ATP + Water + L-methionine -> S-Adenosyl-L-methionine + hydrogenphosphate + Diphosphate | cytosol | 2.5.1.6 | Victivallis_vadensis_MGYG_HGUT_02473__.RAST.CDS.129 | -
5-MethyltetrahydrofolateL-homocysteine S-methyltransferase | 5-Methyltetrahydrofolate + L-homocysteine <-> proton + L-methionine + 5,6,7,8-Tetrahydrofolate | cytosol | 2.1.1.13 | Victivallis_vadensis_MGYG_HGUT_02473__.RAST.CDS.1771 or Victivallis_vadensis_MGYG_HGUT_02473__.RAST.CDS.459 | -
homoserine O-trans-acetylase | Acetyl-CoA + L-homoserine <-> O-Acetyl-L-homoserine + Coenzyme A | cytosol | 2.3.1.31 | Victivallis_vadensis_MGYG_HGUT_02473__.RAST.CDS.984 | -
O-acetylhomoserine (thiol)-lyase | O-Acetyl-L-homoserine + Hydrogen sulfide -> Acetate + proton + L-homocysteine | cytosol | 2.5.1.49 | Victivallis_vadensis_MGYG_HGUT_02473__.RAST.CDS.2727 or Victivallis_vadensis_MGYG_HGUT_02473__.RAST.CDS.3146 or Victivallis_vadensis_MGYG_HGUT_02473__.RAST.CDS.2042 or Victivallis_vadensis_MGYG_HGUT_02473__.RAST.CDS.3147 | -
ribosylhomocysteinase | Water + S-Ribosyl-L-homocysteine -> L-homocysteine + D-ribose | cytosol | 4.4.1.21 | - | -
O-succinylhomoserine lyase (H2S), irreversible | Hydrogen sulfide + O-Succinyl-L-homoserine -> proton + L-homocysteine + Succinate | cytosol | 4.2.99.9 | Victivallis_vadensis_MGYG_HGUT_02473__.RAST.CDS.3146 or Victivallis_vadensis_MGYG_HGUT_02473__.RAST.CDS.2727 or Victivallis_vadensis_MGYG_HGUT_02473__.RAST.CDS.3147 or Victivallis_vadensis_MGYG_HGUT_02473__.RAST.CDS.2042 | -
L-Serine Ammonia-Lyase Ec:4.3.1.17 | L-serine -> Ammonium + Pyruvate | cytosol | 4.3.1.17 | (Victivallis_vadensis_MGYG_HGUT_02473__.RAST.CDS.1495 or Victivallis_vadensis_MGYG_HGUT_02473__.RAST.CDS.3944) and (Victivallis_vadensis_MGYG_HGUT_02473__.RAST.CDS.3944 or Victivallis_vadensis_MGYG_HGUT_02473__.RAST.CDS.1495) | -

Subsystem: Methionine and cysteine metabolism